tRNA modification in Staphylothermus hellenicus DSM 12710

Genome GCF_000092465.1 (Crenarchaeota); 27 of 67 orthologous groups present.

- MiaB, tRNA A37 methylthiotransferase MiaB (COG0621; EC 2.8.4.3): SHELL_RS06690 (WP_013143654.1, 429 aa)
  N(6)-dimethylallyladenosine(37) in tRNA + (sulfur carrier)-SH + AH2 + 2 S-adenosyl-L-methionine = 2-methylsulfanyl-N(6)-dimethylallyladenosine(37) in tRNA + (sulfur carrier)-H + 5'-deoxyadenosine + L-methionine + A + S-adenosyl-L-homocysteine + 2 H(+)
- TsaC, tRNA A37 threonylcarbamoyladenosine synthetase subunit TsaC/SUA5/YrdC (COG0009; EC 2.7.7.87): SHELL_RS01310 (WP_013142593.1, 216 aa)
  L-threonine + hydrogencarbonate + ATP = L-threonylcarbamoyladenylate + diphosphate + H2O
- TsaD, tRNA A37 threonylcarbamoyltransferase TsaD (COG0533; EC 2.3.1.234): SHELL_RS08045 (WP_052833693.1, 344 aa)
  L-threonylcarbamoyladenylate + adenosine(37) in tRNA = N(6)-L-threonylcarbamoyladenosine(37) in tRNA + AMP + H(+)
- Bud32, tRNA A37 threonylcarbamoyltransferase component Bud32 (COG3642): SHELL_RS03255 (WP_013142980.1, 246 aa), SHELL_RS08040 (WP_013143910.1, 226 aa)
- Trm11, tRNA G10 N-methylase Trm11 (COG1041; EC 2.1.1.214): SHELL_RS01070 (WP_013142549.1, 338 aa), SHELL_RS05910 (WP_013143515.1, 337 aa)
  guanosine(10) in tRNA + S-adenosyl-L-methionine = N(2)-methylguanosine(10) in tRNA + S-adenosyl-L-homocysteine + H(+)
- QueD, 6-pyruvoyl-tetrahydropterin synthase (COG0720; EC 4.1.2.50): SHELL_RS06735 (WP_013143663.1, 137 aa)
  7,8-dihydroneopterin 3'-triphosphate + H2O = 6-carboxy-5,6,7,8-tetrahydropterin + triphosphate + acetaldehyde + 2 H(+)
- CCA1, tRNA nucleotidyltransferase (CCA-adding enzyme) (COG1746; EC 2.7.7.72): SHELL_RS05935 (WP_013143520.1, 474 aa)
  a tRNA precursor + 2 CTP + ATP = a tRNA with a 3' CCA end + 3 diphosphate
- Cgi121, tRNA threonylcarbamoyladenosine modification (KEOPS) complex,  Cgi121 subunit (COG1617): SHELL_RS07685 (WP_013143847.1, 163 aa)
- Gcd14, tRNA A58 N-methylase Trm61 (COG2519; EC 2.1.1.220): SHELL_RS07835 (WP_013143876.1, 262 aa)
  adenosine(58) in tRNA + S-adenosyl-L-methionine = N(1)-methyladenosine(58) in tRNA + S-adenosyl-L-homocysteine + H(+)
- Pus10, tRNA U54 and U55 pseudouridine synthase Pus10 (COG1258; EC 5.4.99.25): SHELL_RS00125 (WP_013142373.1, 437 aa)
  uridine(55) in tRNA = pseudouridine(55) in tRNA
- SEN2, tRNA splicing endonuclease subunit SEN34 (COG1676; EC 4.6.1.16): SHELL_RS06525 (WP_013143628.1, 182 aa), SHELL_RS07240 (WP_245521846.1, 157 aa)
  pretRNA = a 3'-half-tRNA molecule with a 5'-OH end + a 5'-half-tRNA molecule with a 2',3'-cyclic phosphate end + an intron with a 2',3'-cyclic phosphate and a 5'-hydroxyl terminus
- Tan1, tRNA(Ser,Leu) C12 N-acetylase TAN1, contains THUMP domain (COG1818): SHELL_RS03840 (WP_013143094.1, 174 aa), SHELL_RS06000 (WP_013143532.1, 151 aa), SHELL_RS08010 (WP_052833692.1, 187 aa)
- Tgt, Queuine/archaeosine tRNA-ribosyltransferase (COG0343; EC 2.4.2.29): SHELL_RS07650 (WP_013143840.1, 512 aa)
  7-aminomethyl-7-carbaguanine + guanosine(34) in tRNA = 7-aminomethyl-7-carbaguanosine(34) in tRNA + guanine
- TiaS, tRNA(Ile2) C34 agmatinyltransferase TiaS (COG1571; EC 6.3.4.22): SHELL_RS05255 (WP_013143384.1, 459 aa)
  cytidine(34) in tRNA(Ile2) + agmatine + ATP + H2O = 2-agmatinylcytidine(34) in tRNA(Ile2) + AMP + 2 phosphate + 2 H(+)
- TilS, tRNA(Ile)-lysidine synthase TilS/MesJ or tRNA-C32 2-thiocytidine synthase TtcA (COG0037; EC 6.3.4.19;EC 2.8.1.-): SHELL_RS02030 (WP_245521878.1, 288 aa), SHELL_RS03910 (WP_013143107.1, 331 aa)
  cytidine(34) in tRNA(Ile2) + L-lysine + ATP = lysidine(34) in tRNA(Ile2) + AMP + diphosphate + H(+)
- TmcA, tRNA(Met) C34 N-acetyltransferase TmcA (COG1444; EC 2.3.1.193): SHELL_RS06550 (WP_013143633.1, 818 aa)
  cytidine(34) in elongator tRNA(Met) + acetyl-CoA + ATP + H2O = N(4)-acetylcytidine(34) in elongator tRNA(Met) + ADP + phosphate + CoA + H(+)
- Trm4, tRNA-C34 or C48 C5-methylase Trm4/Trm9 (COG0144; EC:2.1.1.229;EC 2.1.1.-): SHELL_RS00335 (WP_013142413.1, 383 aa), SHELL_RS01900 (WP_013142712.1, 465 aa), SHELL_RS02125 (WP_013142754.1, 449 aa), SHELL_RS02780 (WP_245521885.1, 398 aa), SHELL_RS04945 (WP_013143320.1, 344 aa)
  5-(carboxymethyl)uridine(34) in tRNA + S-adenosyl-L-methionine = 5-(2-methoxy-2-oxoethyl)uridine(34) in tRNA + S-adenosyl-L-homocysteine
- Trm5, tRNA-G37 N-methylase Trm5 (COG2520; EC 2.1.1.228): SHELL_RS00350 (WP_013142416.1, 328 aa), SHELL_RS04325 (WP_013143194.1, 274 aa), SHELL_RS05225 (WP_013143378.1, 286 aa)
  guanosine(37) in tRNA + S-adenosyl-L-methionine = N(1)-methylguanosine(37) in tRNA + S-adenosyl-L-homocysteine + H(+)
- TrmJ, tRNA-C32,U32 (ribose-2'-O)-methylase TrmJ or a related methyltransferase (COG0565; EC 2.1.1.200): SHELL_RS00095 (WP_013142367.1, 231 aa)
  (1) cytidine(32) in tRNA + S-adenosyl-L-methionine = 2'-O-methylcytidine(32) in tRNA + S-adenosyl-L-homocysteine + H(+). (2) uridine(32) in tRNA + S-adenosyl-L-methionine = 2'-O-methyluridine(32) in tRNA + S-adenosyl-L-homocysteine + H(+)
- Dcm, tRNA-C38 C5-methylase DNMT2/TRDMT1 (COG0270; EC 2.1.1.204): SHELL_RS07610 (WP_013143832.1, 323 aa)
  cytidine(38) in tRNA + S-adenosyl-L-methionine = 5-methylcytidine(38) in tRNA + S-adenosyl-L-homocysteine + H(+)
- TrmO, tRNA (Thr-GGU) A37 N6-methylase (COG1720; EC 2.1.1.-): SHELL_RS01990 (WP_013142727.1, 172 aa)
- Trm1, tRNA-G26 N,N-dimethylase Trm1 (COG1867; EC 2.1.1.216): SHELL_RS05825 (WP_013143499.1, 391 aa)
  guanosine(26) in tRNA + 2 S-adenosyl-L-methionine = N(2)-dimethylguanosine(26) in tRNA + 2 S-adenosyl-L-homocysteine + 2 H(+)
- Trm14, tRNA-G6 N2-methylase Trm14 (COG0116; EC 2.1.1.256): SHELL_RS00820 (WP_245521865.1, 371 aa)
  guanosine(6) in tRNA + S-adenosyl-L-methionine = N(2)-methylguanosine(6) in tRNA + S-adenosyl-L-homocysteine + H(+)
- TruB, tRNA-U55 pseudouridine synthase TruB (COG0130; EC 5.4.99.25): SHELL_RS08700 (WP_245521843.1, 92 aa)
  uridine(55) in tRNA = pseudouridine(55) in tRNA
- TruD, tRNA(Glu) U13 pseudouridine synthase TruD (COG0585; EC 5.4.99.27): SHELL_RS00390 (WP_281058508.1, 364 aa)
  uridine(13) in tRNA = pseudouridine(13) in tRNA
- Tyw1, Wyosine [tRNA(Phe)-imidazoG37] synthetase (COG0731; EC 4.1.3.44): SHELL_RS01500 (WP_013142630.1, 313 aa), SHELL_RS02785 (WP_013142888.1, 327 aa), SHELL_RS03095 (WP_013142949.1, 364 aa)
  N(1)-methylguanosine(37) in tRNA(Phe) + pyruvate + S-adenosyl-L-methionine = 4-demethylwyosine(37) in tRNA(Phe) + 5'-deoxyadenosine + L-methionine + CO2 + H2O
- Tyw3, tRNA(Phe) wybutosine-synthesizing methylase Tyw3 (COG1590; EC 2.1.1.282): SHELL_RS01785 (WP_013142689.1, 236 aa)
  4-demethyl-7-[(3S)-3-amino-3-carboxypropyl]wyosine(37) in tRNA(Phe) + S-adenosyl-L-methionine = 7-[(3S)-3-amino-3-carboxypropyl]wyosine(37) in tRNA(Phe) + S-adenosyl-L-homocysteine + H(+)
Not found in this genome: DusA (COG0042), MiaA (COG0324), MiaE (COG4445), TsaB (COG1214), TsaE (COG0802), TcdA (COG1179), Pcc1 (COG2892), TrmB (COG0220), TrmD (COG0336), MnmA (COG0482), MnmC (COG4121), MnmE (COG0486), MnmG (COG0445), PcnB (COG0617), QueA (COG0809), QueC (COG0603), QueE (COG0602), QueFC (COG0780), QueG (COG1600), SelU (COG2603), SpoU (COG0566), TadA (COG0590), RluF (COG1187), Thg1 (COG4021), TmcAL (COG1323), Trl1 (COG5324), Trm7 (COG0293), TrmA (COG2265), TrmFO (COG1206), CmoB (COG0500), CmoM (COG2227), TapT (COG1187), TrmK (COG2384), TrmL (COG0219), TrmN6 (COG4123), TrmR (COG4122), TrmY (COG1901), Trm10 (COG2419), TruA (COG0101),  (COG2117)
